Sulfate assimilation in Emergomyces pasteurianus Ep9510

Class: Sulfur metabolism. Proteins placed by automatic annotation (unreviewed entries).

Member: adenylyl-sulfate kinase (EC 2.7.1.25); sulfate adenylyltransferase (EC 2.7.7.4). Genes: MET3 (AJ78_01932, A0A1J9PNH7)
  adenosine 5'-phosphosulfate + ATP = 3'-phosphoadenylyl sulfate + ADP + H(+) [RHEA:24152]
  sulfate + ATP + H(+) = adenosine 5'-phosphosulfate + diphosphate [RHEA:18133]
